Phenylalanine, tyrosine and tryptophan biosynthesis in Carnobacterium antarcticum
Subsystem of KBase model GCF_001483965.1, a genome-scale metabolic model of Carnobacterium antarcticum. It holds 18 reactions and 15 genes.
The model file names no subsystems; reactions are grouped by the subsystem or pathway that their identifiers have in BiGG, VMH, KEGG or MetaCyc, so a group may be only a fragment of its pathway.

1. ATP:shikimate 3-phosphotransferase (rxn01739_c0), EC 2.7.1.71
   ATP + Shikimate ⇌ ADP + H+ + 3-phosphoshikimate  (cytosol)
   Genes: NY10_RS02340

2. Phosphoenolpyruvate:3-phosphoshikimate 5-O-(1-carboxyvinyl)-transferase (rxn02476_c0), EC 2.5.1.19
   Phosphoenolpyruvate + 3-phosphoshikimate ⇌ Phosphate + 5-O--1-Carboxyvinyl-3-phosphoshikimate  (cytosol)
   Genes: NY10_RS02360

3. 5-O-(1-Carboxyvinyl)-3-phosphoshikimate phosphate-lyase (chorismate-forming) (rxn01255_c0), EC 4.2.3.5
   5-O--1-Carboxyvinyl-3-phosphoshikimate → Phosphate + Chorismate  (cytosol)
   Genes: NY10_RS02365

4. Chorismate pyruvatemutase (rxn01256_c0), EC 5.4.99.5
   Chorismate → Prephenate  (cytosol)

5. Prephenate:NAD+ oxidoreductase(decarboxylating) (rxn01268_c0), EC 1.3.1.12
   NAD + Prephenate → NADH + CO2 + p-hydroxyphenylpyruvate  (cytosol)
   Genes: NY10_RS02330

6. Prephenate:NADP+ oxidoreductase(decarboxylating) (rxn01269_c0), EC 1.3.1.13
   NADP + Prephenate → NADPH + CO2 + p-hydroxyphenylpyruvate  (cytosol)
   Genes: NY10_RS02330

7. prephenate hydro-lyase (decarboxylating; phenylpyruvate-forming) (rxn01000_c0), EC 4.2.1.51, 4.2.1.91
   H+ + Prephenate → H2O + CO2 + Phenylpyruvate  (cytosol)
   Genes: NY10_RS02370

8. L-arogenate:2-oxoglutarate aminotransferase (rxn01270_c0), EC 2.6.1.57, 2.6.1.78
   Oxaloacetate + Pretyrosine ⇌ L-Aspartate + Prephenate  (cytosol)
   Genes: NY10_RS07480

9. Chorismate pyruvate-lyase (amino-accepting) (rxn00727_c0), EC 4.1.3.27
   L-Glutamine + Chorismate → Pyruvate + L-Glutamate + H+ + Anthranilate  (cytosol)

10. N-(5-Phospho-D-ribosyl)anthranilate:pyrophosphate phosphoribosyl-transferase (rxn00791_c0), EC 2.4.2.18
   Anthranilate + PRPP → PPi + H+ + N-5-phosphoribosyl-anthranilate  (cytosol)
   Genes: NY10_RS07510

11. N-(5-Phospho-beta-D-ribosyl)anthranilate ketol-isomerase (rxn02508_c0), EC 5.3.1.24
   N-5-phosphoribosyl-anthranilate ⇌ 1-(2-carboxyphenylamino)-1-deoxyribulose 5-phosphate  (cytosol)
   Genes: NY10_RS07520

12. 1-(2-Carboxyphenylamino)-1-deoxy-D-ribulose-5-phosphate carboxy-lyase(cyclizing) (rxn02507_c0), EC 4.1.1.48
   H+ + 1-(2-carboxyphenylamino)-1-deoxyribulose 5-phosphate → H2O + CO2 + Indoleglycerol phosphate  (cytosol)
   Genes: NY10_RS07515

13. (1S,2R)-1-C-(indol-3-yl)glycerol 3-phosphate D-glyceraldehyde-3-phosphate-lyase (rxn01682_c0), EC 4.1.2.8, 4.2.1.20
   Indoleglycerol phosphate ⇌ Glyceraldehyde3-phosphate + indol  (cytosol)
   Genes: NY10_RS07530 and NY10_RS07525

14. L-serine hydro-lyase (adding indole; L-tryptophan-forming) (rxn00474_c0), EC 4.2.1.122, 4.2.1.20
   L-Serine + indol → H2O + L-Tryptophan  (cytosol)
   Genes: NY10_RS07530 and NY10_RS07525

15. Shikimate:NADP+ 3-oxidoreductase (rxn01740_c0), EC 1.1.1.25, 1.1.1.282
   NADP + Shikimate ⇌ NADPH + H+ + 3-Dehydroshikimate  (cytosol)
   Genes: NY10_RS02345

16. Phosphoenolpyruvate:D-erythrose-4-phosphate C-(1-carboxyvinyl)transferase (phosphate hydrolysing, 2-carboxy-2-oxoethyl-forming) (rxn01332_c0), EC 2.5.1.54, 4.1.2.15
   H2O + Phosphoenolpyruvate + D-Erythrose4-phosphate → Phosphate + DAHP  (cytosol)
   Genes: NY10_RS02350

17. 2-Dehydro-3-deoxy-D-arabino-heptonate 7-phosphate phosphate-lyase (cyclyzing) (rxn02212_c0), EC 4.2.3.4
   DAHP → Phosphate + 5-Dehydroquinate  (cytosol)
   Genes: NY10_RS02355

18. 3-Dehydroquinate hydro-lyase (rxn02213_c0), EC 4.2.1.10
   5-Dehydroquinate → H2O + 3-Dehydroshikimate  (cytosol)
   Genes: NY10_RS02335

Genes: NY10_RS07530, NY10_RS07525, NY10_RS02340, NY10_RS02330, NY10_RS02355, NY10_RS02345, NY10_RS02370, NY10_RS02365, NY10_RS07480, NY10_RS07520, NY10_RS07510, NY10_RS02360, NY10_RS02335, NY10_RS02350, NY10_RS07515